One subsystem of EMBL GEMs Hydrogenovibrio marinus DSM 11271, a genome-scale metabolic model of Hydrogenovibrio marinus DSM 11271: 20 reactions and 27 genes.
The model file names no subsystems; reactions are grouped by the subsystem or pathway that their identifiers have in BiGG, VMH, KEGG or MetaCyc, so a group may be only a fragment of its pathway.

reaction | equation | compartment | EC | gene rule | PMID
Alcohol dehydrogenase (ethanol, NADP) | Ethanol + NADP+ <-> Acetaldehyde + H+ + NADPH | cytosol | 1.1.1.1, 1.1.1.184, 1.1.1.2 | WP_029908854.1 or WP_029908858.1 | -
Enolase | D-Glycerate 2-phosphate <-> H2O + Phosphoenolpyruvate | cytosol | 4.2.1.11 | WP_029909059.1 | -
Pyruvate kinase | ADP + H+ + Phosphoenolpyruvate -> ATP + Pyruvate | cytosol | 2.7.1.40 | WP_029909868.1 or WP_029910668.1 | -
Pyruvate dehydrogenase | CoA + NAD+ + Pyruvate -> Acetyl-CoA + CO2 + NADH | cytosol | 2.3.1.12 | WP_029909299.1 and WP_029909300.1 and WP_029909302.1 | -
Phosphoenolpyruvate synthase | ATP + H2O + Pyruvate -> AMP + 2 H+ + Phosphoenolpyruvate + Phosphate | cytosol | 2.7.9.2 | WP_029908924.1 | -
Hexokinase (D-glucose:ATP) | ATP + D-Glucose -> ADP + D-Glucose 6-phosphate + H+ | cytosol | 2.7.1.2 | WP_029909212.1 | -
Glucose-6-phosphate isomerase | D-Glucose 6-phosphate <-> D-Fructose 6-phosphate | cytosol | 5.3.1.9 | WP_029908077.1 | -
Phosphofructokinase | ATP + D-Fructose 6-phosphate -> ADP + D-Fructose 1,6-bisphosphate + H+ | cytosol | 2.7.1.11 | WP_029913102.1 | -
Fructose-bisphosphate aldolase | D-Fructose 1,6-bisphosphate <-> Dihydroxyacetone phosphate + Glyceraldehyde 3-phosphate | cytosol | 4.1.2.13 | WP_029910666.1 | -
Triose-phosphate isomerase | Dihydroxyacetone phosphate <-> Glyceraldehyde 3-phosphate | cytosol | 5.3.1.1 | WP_029909739.1 | -
Glyceraldehyde-3-phosphate dehydrogenase | Glyceraldehyde 3-phosphate + NAD+ + Phosphate <-> 3-Phospho-D-glyceroyl phosphate + H+ + NADH | cytosol | 1.2.1.59 | WP_029910673.1 or WP_029912503.1 | -
Glyceraldehyde-3-phosphate dehydrogenase (NAD(P)+) (phosphorylating) | 3-Phospho-D-glyceroyl phosphate + H+ + NADPH -> Glyceraldehyde 3-phosphate + NADP+ + Phosphate | cytosol | 1.2.1.59 | WP_029912503.1 | -
Phosphoglycerate kinase | 3-Phospho-D-glycerate + ATP <-> 3-Phospho-D-glyceroyl phosphate + ADP | cytosol | 2.7.2.3 | WP_029910670.1 | -
Fructose-bisphosphatase | D-Fructose 1,6-bisphosphate + H2O -> D-Fructose 6-phosphate + Phosphate | cytosol | 3.1.3.11 | WP_029909841.1 | -
Phosphoglycerate mutase | D-Glycerate 2-phosphate <-> 3-Phospho-D-glycerate | cytosol | 5.4.2.12 | WP_029910931.1 or WP_029912077.1 or WP_029912230.1 or WP_051623121.1 | -
1,4-alpha-glucan branching enzyme (glycogen -> bglycogen) | Glycogen -> Branching glycogen | cytosol | 2.4.1.18 | WP_051682469.1 | -
Glycogen debranching enzyme (bglycogen -> glycogen) | Branching glycogen -> Glycogen | cytosol | 2.4.1.18 | - | -
Glycogen phosphorylase | Glycogen + Phosphate -> D-Glucose 1-phosphate | cytosol | - | WP_029909205.1 or WP_051682469.1 | -
Glucose-1-phosphate adenylyltransferase | ATP + D-Glucose 1-phosphate + H+ -> ADPglucose + Diphosphate | cytosol | 2.7.7.27 | WP_029909211.1 or WP_035629996.1 | -
Glycogen synthase (ADPGlc) | ADPglucose -> ADP + Glycogen + H+ | cytosol | 2.4.1.21 | WP_029909207.1 | -

Genes: WP_029908854.1, WP_029908858.1, WP_029909059.1, WP_029910666.1, WP_029909841.1, WP_029910673.1, WP_029912503.1, WP_051682469.1, WP_029909205.1, WP_029909207.1, WP_029909211.1, WP_035629996.1, WP_029909212.1, WP_029909299.1, WP_029909300.1, WP_029909302.1, WP_029913102.1, WP_029908077.1, WP_029910670.1, WP_029910931.1, WP_029912077.1, WP_029912230.1, WP_051623121.1, WP_029908924.1, WP_029909868.1, WP_029910668.1, WP_029909739.1

Subsystem: Glycolysis / Gluconeogenesis